Organism: Notothenia coriiceps. Proteins placed by automatic annotation (unreviewed entries).

Sub-pathway: lanosterol from farnesyl diphosphate
Step 1 of 3: squalene synthase (EC 2.5.1.21). Genes: fdft1 (A0A6I9N8C0)
  2 (2E,6E)-farnesyl diphosphate + NADPH + H(+) = squalene + 2 diphosphate + NADP(+) [RHEA:32295]
  2 (2E,6E)-farnesyl diphosphate + NADH + H(+) = squalene + 2 diphosphate + NAD(+) [RHEA:32299]
  presqualene diphosphate + NADH + H(+) = squalene + diphosphate + NAD(+) [RHEA:22228]
  2 (2E,6E)-farnesyl diphosphate = presqualene diphosphate + diphosphate [RHEA:22672]
  presqualene diphosphate + NADPH + H(+) = squalene + diphosphate + NADP(+) [RHEA:22232]
Step 1 of 3: squalene synthase (EC 2.5.1.21). Genes: fdft1 (A0A6I9N0V2)
  2 (2E,6E)-farnesyl diphosphate + NADH + H(+) = squalene + 2 diphosphate + NAD(+) [RHEA:32299]
  2 (2E,6E)-farnesyl diphosphate + NADPH + H(+) = squalene + 2 diphosphate + NADP(+) [RHEA:32295]
  2 (2E,6E)-farnesyl diphosphate = presqualene diphosphate + diphosphate [RHEA:22672]
  presqualene diphosphate + NADH + H(+) = squalene + diphosphate + NAD(+) [RHEA:22228]
  presqualene diphosphate + NADPH + H(+) = squalene + diphosphate + NADP(+) [RHEA:22232]

Pathway: lanosterol biosynthesis (terpene metabolism) in Notothenia coriiceps.
